MapMan bin: Nutrient uptake > nitrogen assimilation > nitrate uptake system > signalling factor (NRG2)
Species: Lotus japonicus
Database: MapMan bin assignment (PLAZA 5.0)
Identifier: 25.1.2.2
Parent bin: Nutrient uptake > nitrogen assimilation > nitrate uptake system

Genes assigned to this bin (2):
- Lj3g0019294
- Lj1g0016313
